RNA processing > organelle machinery > RNA modification > C-to-U RNA editing > RNA editing co-factor (WTG1)
Chenopodium quinoa, MapMan bin assignment (PLAZA 5.0)

Identifier: 16.11.3.3.5
Parent bin: RNA processing > organelle machinery > RNA modification > C-to-U RNA editing

Genes assigned to this bin (2):
- AUR62006074
- LOC110738832 (nephrocystin-3-like)
